One subsystem of EMBL GEMs Metallibacterium scheffleri DKE6, a genome-scale metabolic model of Metallibacterium scheffleri DKE6: 5 reactions and 3 genes.
The model file names no subsystems; reactions are grouped by the subsystem or pathway that their identifiers have in BiGG, VMH, KEGG or MetaCyc, so a group may be only a fragment of its pathway.

1. Nicotinate-mononucleotide adenylyltransferase, EC 6.3.5.1
   ATP + Deamino-NAD+ + L-Glutamine + H2O → AMP + L-Glutamate + H+ + NAD+ + Diphosphate  (cytosol)
   Genes: WP_081129623.1

2. Nicotinamide ribonucleotide phosphohydrolase, EC 3.1.3.5
   H2O + NMN → Phosphate + N Ribosylnicotinamide C11H15N2O5  (cytosol)
   Genes: WP_081128119.1 or WP_081129662.1

3. Purine nucleoside phosphorylase, EC 2.4.2.1
   Phosphate + N Ribosylnicotinamide C11H15N2O5 ⇌ H+ + Nicotinamide + Alpha-D-Ribose 1-phosphate  (cytosol)

4. Nucleotide phosphatase, EC 2.4.2.1
   H+ + Nicotinate + Alpha-D-Ribose 1-phosphate → Phosphate + Nicotinate D-ribonucleoside  (cytosol)

5. Nicotinate D-ribonucleotide synthase (ATP), EC 2.7.1.173
   ATP + Nicotinate D-ribonucleoside → ADP + H+ + Nicotinate D-ribonucleotide  (cytosol)
   Genes: WP_081128119.1 or WP_081129662.1

Subsystem: NAD Metabolism